Quorum sensing - Mycobacterium sp. MCS
KEGG pathway mmc02024
Organism: Mycobacterium sp. MCS (Prokaryotes > Bacteria > Actinomycetota > Mycobacterium)
Genes are placed on KEGG's reference pathway by orthology. The organism may not use every step.
Class: Cellular Processes > Cellular community - prokaryotes

Genes:
* Mmcs_3053: anthranilate synthase, component I [K01657; EC 4.1.3.27]
* Mmcs_3273: 3-deoxy-D-arabinoheptulosonate-7-phosphate synthase [K01626; EC 2.5.1.54]
* Mmcs_1161: 3-deoxy-D-arabinoheptulosonate-7-phosphate synthase [K01626; EC 2.5.1.54]
* Mmcs_4230: two component transcriptional regulator, winged helix family [K07667]
* Mmcs_1145: glutamate decarboxylase [K01580; EC 4.1.1.15]
* Mmcs_1999: amino acid/polyamine/organocation transporter, APC superfamily [K20265]
* Mmcs_5127: extracellular solute-binding protein, family 1 [K02055]
* Mmcs_5125: binding-protein-dependent transport systems inner membrane component [K02053]
* Mmcs_5126: binding-protein-dependent transport systems inner membrane component [K02054]
* Mmcs_5124: ABC transporter related protein [K02052]
* Mmcs_3020: amino acid/amide ABC transporter substrate-binding protein, HAAT family [K01999]
* Mmcs_2539: amino acid/amide ABC transporter substrate-binding protein, HAAT family [K01999]
* Mmcs_3019: amino acid/amide ABC transporter membrane protein 1, HAAT family [K01997]
* Mmcs_3018: amino acid/amide ABC transporter membrane protein 2, HAAT family [K01998]
* Mmcs_3017: amino acid/amide ABC transporter ATP-binding protein 1, HAAT family [K01995]
* Mmcs_3016: amino acid/amide ABC transporter ATP-binding protein 2, HAAT family [K01996]
* Mmcs_1848: beta-lactamase-like protein [K13075; EC 3.1.1.81]
* Mmcs_3282: AMP-dependent synthetase and ligase [K01897; EC 6.2.1.3]
* Mmcs_3602: AMP-dependent synthetase and ligase [K01897; EC 6.2.1.3]
* Mmcs_1502: AMP-dependent synthetase and ligase [K01897; EC 6.2.1.3]
* Mmcs_3821: AMP-dependent synthetase and ligase [K01897; EC 6.2.1.3]
* Mmcs_4491: AMP-dependent synthetase and ligase [K01897; EC 6.2.1.3]
* Mmcs_4818: transcriptional regulator, Crp/Fnr family [K10914]
* Mmcs_2490: cyclic nucleotide-binding protein [K10914]
* Mmcs_2386: riboflavin biosynthesis protein RibD [K11752; EC 3.5.4.26, 1.1.1.193]
* Mmcs_2278: extracellular solute-binding protein, family 5 [K02035]
* Mmcs_1847: extracellular solute-binding protein, family 5 [K02035]
* Mmcs_3391: extracellular solute-binding protein, family 5 [K02035]
* Mmcs_1823: extracellular solute-binding protein, family 5 [K02035]
* Mmcs_1845: binding-protein-dependent transport systems inner membrane component [K02033]
* Mmcs_3392: binding-protein-dependent transport systems inner membrane component [K02033]
* Mmcs_1844: binding-protein-dependent transport systems inner membrane component [K02034]
* Mmcs_3393: binding-protein-dependent transport systems inner membrane component [K02034]
* Mmcs_1843: Oligopeptide/dipeptide ABC transporter, ATP-binding protein-like protein [K02031]
* Mmcs_3394: ABC transporter related protein [K02031]
* Mmcs_5410: 60 kDa inner membrane insertion protein [K03217]
* Mmcs_0921: protein translocase subunit secE/sec61 gamma [K03073]
* Mmcs_2407: preprotein translocase, SecG subunit [K03075]
* Mmcs_1046: protein translocase subunit secY/sec61 alpha [K03076]
* Mmcs_2275: protein translocase subunit yajC [K03210]
* Mmcs_2850: protein translocase subunit secA [K03070; EC 7.4.2.8]
* Mmcs_1353: protein translocase subunit secA [K03070; EC 7.4.2.8]
* Mmcs_1955: signal recognition particle-docking protein FtsY [K03110]
* Mmcs_1959: signal recognition particle subunit FFH/SRP54 (srp54) [K03106; EC 3.6.5.4]
